L-serine biosynthesis in Thioalkalivibrio sulfidiphilus HL-EbGr7

Class: Amino-acid biosynthesis. Proteins placed by automatic annotation (unreviewed entries).

Sub-pathway: L-serine from 3-phospho-D-glycerate
Step 2 of 3: phosphoserine transaminase (EC 2.6.1.52). Genes: serC (Tgr7_1536, B8GRR6)
  O-phospho-L-serine + 2-oxoglutarate = 3-phosphooxypyruvate + L-glutamate [RHEA:14329]
  4-(phosphooxy)-L-threonine + 2-oxoglutarate = (R)-3-hydroxy-2-oxo-4-phosphooxybutanoate + L-glutamate [RHEA:16573]
